L-threonine biosynthesis in Acaryochloris marina MBIC11017

Class: Amino-acid biosynthesis. Proteins placed by automatic annotation (unreviewed entries).

Sub-pathway: L-threonine from L-aspartate
Step 1 of 5: aspartate kinase (EC 2.7.2.4). Genes: lysC (AM1_0770, B0CFC7)
  L-aspartate + ATP = 4-phospho-L-aspartate + ADP [RHEA:23776]
Step 2 of 5: aspartate-semialdehyde dehydrogenase (EC 1.2.1.11). Genes: asd (AM1_3447, B0C143)
  L-aspartate 4-semialdehyde + phosphate + NADP(+) = 4-phospho-L-aspartate + NADPH + H(+) [RHEA:24284]
Step 3 of 5: homoserine dehydrogenase (EC 1.1.1.3). Genes: thrA (AM1_2061, B0BYR0)
  L-homoserine + NADP(+) = L-aspartate 4-semialdehyde + NADPH + H(+) [RHEA:15761]
Step 4 of 5: homoserine kinase (EC 2.7.1.39). Genes: thrB (AM1_4860, B0C3J7)
  L-homoserine + ATP = O-phospho-L-homoserine + ADP + H(+) [RHEA:13985]
Step 5 of 5: threonine synthase (EC 4.2.3.1). Genes: thrC (AM1_0920, B0BZN6)
  O-phospho-L-homoserine + H2O = L-threonine + phosphate [RHEA:10840]
